Glycine, serine and threonine metabolism - Chromobacterium rhizoryzae
KEGG pathway crz00260
Organism: Chromobacterium rhizoryzae (Prokaryotes > Bacteria > Betaproteobacteria > Chromobacterium)
The steps and any description are KEGG's general ones. This genome's genes are matched to them by orthology.
Class: Metabolism > Amino acid metabolism

[Betaine degradation, bacteria, betaine => pyruvate (module M00975, complete in this genome)]
(1) Betaine => N,N-Dimethylglycine. Betaine + NADH + H+ + Oxygen <=> N,N-Dimethylglycine + NAD+ + Formaldehyde + H2O (R13016, EC 1.14.13.251). Catalysed by glycine betaine monooxygenase A: D1345_07570; glycine betaine monooxygenase B: D1345_07575.
(2) N,N-Dimethylglycine => Sarcosine. N,N-Dimethylglycine + 2 Oxidized ferredoxin + H2O <=> Sarcosine + Formaldehyde + 2 Reduced ferredoxin + 2 H+ (R13028, EC 1.5.7.3). Catalysed by N,N-dimethylglycine/sarcosine dehydrogenase: D1345_07550; N,N-dimethylglycine/sarcosine dehydrogenase ferredoxin subunit: D1345_07555; N,N-dimethylglycine/sarcosine catabolism electron transfer flavoprotein subunit alpha: D1345_07560; N,N-dimethylglycine/sarcosine catabolism electron transfer flavoprotein subunit beta: D1345_07565.
(3) Sarcosine => Glycine. Sarcosine + H2O + Oxygen <=> Glycine + Formaldehyde + Hydrogen peroxide (R00610, EC 1.5.3.1). Catalysed by sarcosine oxidase, subunit alpha: D1345_07520; sarcosine oxidase, subunit beta: D1345_07510; sarcosine oxidase, subunit delta: D1345_07515; sarcosine oxidase, subunit gamma: D1345_07525. Alternatively: Sarcosine + Tetrahydrofolate + Oxygen <=> Glycine + 5,10-Methylenetetrahydrofolate + Hydrogen peroxide (R12967, EC 1.5.3.24). Catalysed by sarcosine oxidase, subunit alpha: D1345_07520; sarcosine oxidase, subunit beta: D1345_07510; sarcosine oxidase, subunit delta: D1345_07515; sarcosine oxidase, subunit gamma: D1345_07525. Alternatively: Sarcosine + 2 Oxidized ferredoxin + H2O <=> Glycine + Formaldehyde + 2 Reduced ferredoxin + 2 H+ (R13029, EC 1.5.7.3). Catalysed by N,N-dimethylglycine/sarcosine dehydrogenase: D1345_07550; N,N-dimethylglycine/sarcosine dehydrogenase ferredoxin subunit: D1345_07555; N,N-dimethylglycine/sarcosine catabolism electron transfer flavoprotein subunit alpha: D1345_07560; N,N-dimethylglycine/sarcosine catabolism electron transfer flavoprotein subunit beta: D1345_07565.
(4) Glycine <=> L-Serine. 5,10-Methylenetetrahydrofolate + Glycine + H2O <=> Tetrahydrofolate + L-Serine (R00945, EC 2.1.2.1). Catalysed by glycine hydroxymethyltransferase: D1345_17125.
(5) L-Serine => Pyruvate. L-Serine <=> Pyruvate + Ammonia (R00220, EC 4.3.1.17, 4.3.1.19). Catalysed by L-serine dehydratase: D1345_08280, D1345_13520; threonine dehydratase: ilvA (D1345_05650), D1345_08845, D1345_14415.

[Threonine biosynthesis, aspartate => homoserine => threonine (module M00018, complete in this genome)]
(1) L-Aspartate => 4-Phospho-L-aspartate. ATP + L-Aspartate <=> ADP + 4-Phospho-L-aspartate (R00480, EC 2.7.2.4). Catalysed by aspartate kinase: D1345_18475.
(2) 4-Phospho-L-aspartate => L-Aspartate 4-semialdehyde. L-Aspartate 4-semialdehyde + Orthophosphate + NADP+ <=> 4-Phospho-L-aspartate + NADPH + H+ (R02291, EC 1.2.1.11). Catalysed by aspartate-semialdehyde dehydrogenase: asd (D1345_08030), D1345_08035.
(3) L-Aspartate 4-semialdehyde <=> L-Homoserine. L-Homoserine + NAD+ <=> L-Aspartate 4-semialdehyde + NADH + H+ (R01773, EC 1.1.1.3). Catalysed by homoserine dehydrogenase: D1345_18635. Alternatively: L-Homoserine + NADP+ <=> L-Aspartate 4-semialdehyde + NADPH + H+ (R01775, EC 1.1.1.3). Catalysed by homoserine dehydrogenase: D1345_18635.
(4) L-Homoserine => O-Phospho-L-homoserine. ATP + L-Homoserine <=> ADP + O-Phospho-L-homoserine (R01771, EC 2.7.1.39). Catalysed by homoserine kinase type II: thrB (D1345_20045).
(5) O-Phospho-L-homoserine => L-Threonine. O-Phospho-L-homoserine + H2O <=> L-Threonine + Orthophosphate (R01466, EC 4.2.3.1). Catalysed by threonine synthase: D1345_18625.

[Betaine biosynthesis, choline => betaine (module M00555, complete in this genome)]
(1) Choline => Betaine aldehyde. Choline + Acceptor <=> Betaine aldehyde + Reduced acceptor (R01025, EC 1.1.99.1). Catalysed by choline dehydrogenase: betA (D1345_05250).
(2) Betaine aldehyde => Betaine. Betaine aldehyde + NAD+ + H2O <=> Betaine + NADH + 2 H+ (R02565, EC 1.2.1.8). Catalysed by betaine-aldehyde dehydrogenase: D1345_05255. Alternatively: Betaine aldehyde + NADP+ + H2O <=> Betaine + NADPH + 2 H+ (R02566, EC 1.2.1.8). Catalysed by betaine-aldehyde dehydrogenase: D1345_05255.

[Glycine cleavage system (module M00621, complete in this genome)]
(1) Glycine + Lipoylprotein <=> [Protein]-S8-aminomethyldihydrolipoyllysine + CO2 (R03425, EC 1.4.4.2). Catalysed by glycine cleavage system P protein (glycine dehydrogenase): gcvP (D1345_05000).
(2) [Protein]-S8-aminomethyldihydrolipoyllysine + Tetrahydrofolate <=> Dihydrolipoylprotein + 5,10-Methylenetetrahydrofolate + Ammonia (R04125, EC 2.1.2.10). Catalysed by glycine cleavage system T protein (aminomethyltransferase): gcvT (D1345_04990).
(3) Dihydrolipoylprotein => Lipoylprotein. Dihydrolipoylprotein + NAD+ <=> Lipoylprotein + NADH + H+ (R03815, EC 1.8.1.4). Catalysed by dihydrolipoyl dehydrogenase: D1345_07865, lpdA (D1345_21400), lpdA (D1345_03830).
(4) From the substrate of step 2: Glycine + Tetrahydrofolate => Ammonia + 5,10-Methylenetetrahydrofolate. Glycine + Tetrahydrofolate + NAD+ <=> 5,10-Methylenetetrahydrofolate + Ammonia + CO2 + NADH + H+ (R01221, EC 1.4.1.27). Catalysed by glycine cleavage system P protein (glycine dehydrogenase): gcvP; dihydrolipoyl dehydrogenase: D1345_07865, lpdA; glycine cleavage system T protein (aminomethyltransferase): gcvT; glycine cleavage system H protein: gcvH (D1345_04995).

[Cysteine biosynthesis, homocysteine + serine => cysteine (module M00338, complete in this genome)]
(1) L-Serine + L-Homocysteine => L-Cystathionine. L-Serine + L-Homocysteine <=> L-Cystathionine + H2O (R01290, EC 4.2.1.22). Catalysed by cystathionine beta-synthase: D1345_05220.
(2) L-Cystathionine <=> L-Cysteine. L-Cystathionine + H2O <=> L-Cysteine + Ammonia + 2-Oxobutanoate (R01001, EC 4.4.1.1). Catalysed by cystathionine gamma-lyase: D1345_05225.

[Serine biosynthesis, glycerate-3P => serine (module M00020, partly present)]
(1) 3-Phospho-D-glycerate <=> 3-Phosphonooxypyruvate. Reaction R01513. No gene is listed for this step.
(2) 3-Phosphonooxypyruvate <=> O-Phospho-L-serine. O-Phospho-L-serine + 2-Oxoglutarate <=> 3-Phosphonooxypyruvate + L-Glutamate (R04173, EC 2.6.1.52). Catalysed by phosphoserine aminotransferase: D1345_09935.
(3) O-Phospho-L-serine => L-Serine. O-Phospho-L-serine + H2O <=> L-Serine + Orthophosphate (R00582, EC 3.1.3.3). Catalysed by phosphoserine phosphatase: serB (D1345_15440).

[Further reactions]
* L-Aspartate 4-semialdehyde => L-2,4-Diaminobutanoate. L-Glutamate + L-Aspartate 4-semialdehyde <=> 2-Oxoglutarate + L-2,4-Diaminobutanoate (R06977, EC 2.6.1.76). Catalysed by diaminobutyrate-2-oxoglutarate transaminase: D1345_20750.
* L-Threonine <=> Glycine. L-Threonine <=> Glycine + Acetaldehyde (R00751, EC 4.1.2.48). Catalysed by threonine aldolase: D1345_14400, D1345_20630.
* Glycine <=> L-2-Amino-3-oxobutanoic acid. Acetyl-CoA + Glycine <=> CoA + L-2-Amino-3-oxobutanoic acid (R00371, EC 2.3.1.29). Catalysed by glycine C-acetyltransferase: D1345_16235.
* Glycine <=> Glyoxylate. Glycine + 2-Oxoglutarate <=> Glyoxylate + L-Glutamate (R00372, EC 2.6.1.44). Catalysed by alanine-glyoxylate transaminase / serine-glyoxylate transaminase / serine-pyruvate transaminase: D1345_19555.
* Glycine <=> L-Allothreonine. L-Allothreonine <=> Glycine + Acetaldehyde (R06171, EC 4.1.2.48). Catalysed by threonine aldolase: D1345_14400, D1345_20630.
* L-Threonine => 2-Oxobutanoate. L-Threonine <=> 2-Oxobutanoate + Ammonia (R00996, EC 4.3.1.19). Catalysed by threonine dehydratase: ilvA, D1345_08845, D1345_14415.
* L-Threonine => L-2-Amino-3-oxobutanoic acid. L-Threonine + NAD+ <=> L-2-Amino-3-oxobutanoic acid + NADH + H+ (R01465, EC 1.1.1.103). Catalysed by threonine 3-dehydrogenase: D1345_16230.
* L-Serine <=> Hydroxypyruvate. L-Serine + Pyruvate <=> Hydroxypyruvate + L-Alanine (R00585, EC 2.6.1.51). Catalysed by alanine-glyoxylate transaminase / serine-glyoxylate transaminase / serine-pyruvate transaminase: D1345_19555.
* L-Serine <=> Glycine. L-Serine + Glyoxylate <=> Hydroxypyruvate + Glycine (R00588, EC 2.6.1.45). Catalysed by alanine-glyoxylate transaminase / serine-glyoxylate transaminase / serine-pyruvate transaminase: D1345_19555.
* L-Serine <=> D-Serine (R00589, EC 5.1.1.10). Catalysed by amino-acid racemase: D1345_22820.
* D-Serine <=> Pyruvate. D-Serine <=> Pyruvate + Ammonia (R00221, EC 4.3.1.18). Catalysed by D-serine dehydratase: dsdA (D1345_01315).
* L-Serine => L-Cysteine. L-Serine + Hydrogen sulfide <=> L-Cysteine + H2O (R00891, EC 4.2.1.22). Catalysed by cystathionine beta-synthase: D1345_05220.
* L-Serine => Phosphatidylserine. CDP-diacylglycerol + L-Serine <=> CMP + Phosphatidylserine (R01800, EC 2.7.8.8). Catalysed by CDP-diacylglycerol---serine O-phosphatidyltransferase: D1345_17530.
* L-Serine => L-Tryptophan. L-Serine + Indoleglycerol phosphate <=> L-Tryptophan + D-Glyceraldehyde 3-phosphate + H2O (R02722, EC 4.2.1.20). Catalysed by tryptophan synthase alpha chain: D1345_08065; tryptophan synthase beta chain: trpB (D1345_08060).
* D-Glycerate <=> Hydroxypyruvate. D-Glycerate + NAD+ <=> Hydroxypyruvate + NADH + H+ (R01388, EC 1.1.1.29). Catalysed by glycerate dehydrogenase: D1345_18860.
* D-Glycerate => 2-Phospho-D-glycerate. D-Glycerate + ATP <=> 2-Phospho-D-glycerate + ADP (R08572, EC 2.7.1.165). Catalysed by glycerate 2-kinase: D1345_19440.
* 2-Phospho-D-glycerate <=> 3-Phospho-D-glycerate (R01518, EC 5.4.2.11, 5.4.2.12). Catalysed by 2,3-bisphosphoglycerate-independent phosphoglycerate mutase: D1345_16650; 2,3-bisphosphoglycerate-dependent phosphoglycerate mutase: D1345_14095.

[Modules complete in this genome]
* Cysteine biosynthesis, homocysteine + serine => cysteine (M00338)
* Threonine biosynthesis, aspartate => homoserine => threonine (M00018)
* Betaine biosynthesis, choline => betaine (M00555)
* Glycine cleavage system (M00621)
* Betaine degradation, bacteria, betaine => pyruvate (M00975)
